Methionine and cysteine metabolism in Achromobacter xylosoxidans ERR2221244
Subsystem of AGORA2 Achromobacter xylosoxidans ERR2221244, a genome-scale metabolic model of Achromobacter xylosoxidans ERR2221244, version 2.01. It holds 21 reactions and 23 genes.

1. Methyltransferase (5MTHCYST), EC 2.1.1.-
   5 Methyltetrahydropteroyltri L glutamate + S-Adenosyl-L-homocysteine + H+ <-> S-Adenosyl-L-methionine + Tetrahydropteroyltri L glutamate  (cytosol)
   Genes: ERR2221244.contigs.RAST.CDS.626 or ERR2221244.contigs.RAST.CDS.4867
   MetaNetX MNXR29256

2. Adenosylhomocysteinase (AHC), EC 3.3.1.1
   S-Adenosyl-L-homocysteine + H2O <-> Adenosine + L-homocysteine  (cytosol)
   Genes: ERR2221244.contigs.RAST.CDS.2608
   MetaNetX MNXR578

3. O-Acetyl-L-homoserine acetate-lyase (AHSERL3), EC 2.5.1.49
   O-Acetyl-L-homoserine + Reduced thioredoxin + thiosulfate(2-) <-> Acetate + H+ + L-homocysteine + Sulfite + Oxidized thioredoxin  (cytosol)
   Genes: ERR2221244.contigs.RAST.CDS.4511 or ERR2221244.contigs.RAST.CDS.1090 or ERR2221244.contigs.RAST.CDS.2445
   MetaNetX MNXR93985

4. cysteine synthase (Thiosulfate) (CYSS3r), EC 2.5.1.47
   O-Acetyl-L-serine + Reduced thioredoxin + thiosulfate(2-) <-> Acetate + L-cysteine + H+ + Sulfite + Oxidized thioredoxin  (cytosol)
   Genes: ERR2221244.contigs.RAST.CDS.269
   MetaNetX MNXR82091

5. Cysteine Desulfhydrase (CYSDS), EC 4.4.1.1
   L-cysteine + H2O -> Hydrogen sulfide + Ammonium + Pyruvate  (cytosol)
   Genes: ERR2221244.contigs.RAST.CDS.3207 or ERR2221244.contigs.RAST.CDS.4387 or ERR2221244.contigs.RAST.CDS.4466 or ERR2221244.contigs.RAST.CDS.241
   MetaNetX MNXR82085

6. O-acetylhomoserine (thiol)-lyase (AHSERL2), EC 2.5.1.49
   O-Acetyl-L-homoserine + Hydrogen sulfide -> Acetate + H+ + L-homocysteine  (cytosol)
   Genes: ERR2221244.contigs.RAST.CDS.1090 or ERR2221244.contigs.RAST.CDS.4511 or ERR2221244.contigs.RAST.CDS.2445
   MetaNetX MNXR30666

7. 5-MethyltetrahydrofolateL-homocysteine S-methyltransferase (METSr), EC 2.1.1.13
   5-Methyltetrahydrofolate + L-homocysteine <-> H+ + L-methionine + 5,6,7,8-Tetrahydrofolate  (cytosol)
   Genes: ERR2221244.contigs.RAST.CDS.1193
   MetaNetX MNXR3495

8. Methionine Adenosyltransferase (METAT), EC 2.5.1.6
   ATP + H2O + L-methionine -> S-Adenosyl-L-methionine + phosphate + Diphosphate  (cytosol)
   Genes: ERR2221244.contigs.RAST.CDS.2591
   Rhea 21083; KEGG R00177; MetaNetX MNXR101407

9. L-methionine-S-oxide reductase, reversible (METSOXR1r), EC 1.8.4.13, 1.8.4.14
   L-Methionine Sulfoxide + Reduced thioredoxin <-> H2O + L-methionine + Oxidized thioredoxin  (cytosol)
   Genes: ERR2221244.contigs.RAST.CDS.1372 or ERR2221244.contigs.RAST.CDS.4558
   MetaNetX MNXR83306

10. 5 methyltetrahydropteroyltriglutamate homocysteine S methyltransferase (MTHPTGHM), EC 2.1.1.14
   5 Methyltetrahydropteroyltri L glutamate + L-homocysteine -> L-methionine + Tetrahydropteroyltri L glutamate  (cytosol)
   Genes: ERR2221244.contigs.RAST.CDS.626 or ERR2221244.contigs.RAST.CDS.4867
   MetaNetX MNXR7613

11. cysteine synthase (CYSS), EC 2.5.1.47
   O-Acetyl-L-serine + Hydrogen sulfide -> Acetate + L-cysteine + H+  (cytosol)
   Genes: ERR2221244.contigs.RAST.CDS.269 or ERR2221244.contigs.RAST.CDS.4089
   MetaNetX MNXR30965

12. O-Acetyl-L-homoserine succinate-lyase (adding cysteine) (METB1), EC 2.5.1.48
   O-Acetyl-L-homoserine + L-cysteine -> Acetate + L-cystathionine + H+  (cytosol)
   Genes: ERR2221244.contigs.RAST.CDS.4790
   MetaNetX MNXR79604

13. cystathionine b-lyase (CYSTL), EC 4.4.1.8
   L-cystathionine + H2O -> L-homocysteine + Ammonium + Pyruvate  (cytosol)
   Genes: ERR2221244.contigs.RAST.CDS.3207 or ERR2221244.contigs.RAST.CDS.4466 or ERR2221244.contigs.RAST.CDS.4387 or ERR2221244.contigs.RAST.CDS.241
   MetaNetX MNXR93712

14. O-succinylhomoserine lyase reversible (SHSL1r), EC 4.2.99.9
   L-cysteine + O-Succinyl-L-homoserine <-> L-cystathionine + H+ + Succinate  (cytosol)
   Genes: ERR2221244.contigs.RAST.CDS.4790
   MetaNetX MNXR15065

15. O-succinylhomoserine lyase (H2S), irreversible (SHSL2), EC 4.2.99.9
   Hydrogen sulfide + O-Succinyl-L-homoserine -> H+ + L-homocysteine + Succinate  (cytosol)
   Genes: ERR2221244.contigs.RAST.CDS.2445 or ERR2221244.contigs.RAST.CDS.4511 or ERR2221244.contigs.RAST.CDS.1090
   MetaNetX MNXR32404

16. Acireductone Dixoygenase 1 (Homo Sapiens) (DKMPPD2)
   1,2-Dihydroxy-5-(Methylthio)Pent-1-En-3-One + O2 -> 2-keto-4-methylthiobutyrate + Formate + H+  (cytosol)
   Genes: ERR2221244.contigs.RAST.CDS.2805
   MetaNetX MNXR81721

17. homoserine O-trans-acetylase (HSERTA), EC 2.3.1.31
   Acetyl-CoA + L-homoserine <-> O-Acetyl-L-homoserine + CoA  (cytosol)
   Genes: ERR2221244.contigs.RAST.CDS.1227
   MetaNetX MNXR3046

18. RE3009C
   Phosphoadenosine phosphosulfate + Reduced thioredoxin -> 2 H+ + adenosine 3,5-bismonophosphate(4-) + Sulfite + Oxidized thioredoxin  (cytosol)
   Genes: ERR2221244.contigs.RAST.CDS.4106 and ERR2221244.contigs.RAST.CDS.4106
   MetaNetX MNXR83571

19. Serine acetyltransferase (EC 2.3.1.30) (SERATi)
   Acetyl-CoA + L-serine -> O-Acetyl-L-serine + CoA  (cytosol)
   Genes: ERR2221244.contigs.RAST.CDS.3356 or ERR2221244.contigs.RAST.CDS.4376
   MetaNetX MNXR4808

20. O-succinylhomoserine lyase (elimination) (SHSL4)
   H2O + O-Succinyl-L-homoserine -> 2-Oxobutanoate + H+ + Ammonium + Succinate  (cytosol)
   Genes: ERR2221244.contigs.RAST.CDS.4790

21. L-Serine Ammonia-Lyase Ec:4.3.1.17 (r0060)
   L-serine -> Ammonium + Pyruvate  (cytosol)
   Genes: ERR2221244.contigs.RAST.CDS.4163 and ERR2221244.contigs.RAST.CDS.4163
   MetaNetX MNXR84190

Genes: ERR2221244.contigs.RAST.CDS.626, ERR2221244.contigs.RAST.CDS.4867, ERR2221244.contigs.RAST.CDS.2608, ERR2221244.contigs.RAST.CDS.1090, ERR2221244.contigs.RAST.CDS.4511, ERR2221244.contigs.RAST.CDS.2445, ERR2221244.contigs.RAST.CDS.3207, ERR2221244.contigs.RAST.CDS.4387, ERR2221244.contigs.RAST.CDS.4466, ERR2221244.contigs.RAST.CDS.241, ERR2221244.contigs.RAST.CDS.269, ERR2221244.contigs.RAST.CDS.4089, ERR2221244.contigs.RAST.CDS.2805, ERR2221244.contigs.RAST.CDS.1227, ERR2221244.contigs.RAST.CDS.2591, ERR2221244.contigs.RAST.CDS.4790, ERR2221244.contigs.RAST.CDS.1372, ERR2221244.contigs.RAST.CDS.4558, ERR2221244.contigs.RAST.CDS.1193, ERR2221244.contigs.RAST.CDS.4106, ERR2221244.contigs.RAST.CDS.3356, ERR2221244.contigs.RAST.CDS.4376, ERR2221244.contigs.RAST.CDS.4163